Entner-Doudoroff pathway in Lutimaribacter pacificus

Class: Carbohydrate metabolism. Proteins placed by automatic annotation (unreviewed entries).

Member: phosphogluconate dehydratase (EC 4.2.1.12). Genes: edd (SAMN05444142_103137, A0A1H0LJ66)
  6-phospho-D-gluconate = 2-dehydro-3-deoxy-6-phospho-D-gluconate + H2O [RHEA:17277]
